L-rhamnose degradation II in Penicillium coprophilum
Subsystem of Pcoprophilum (Penicillium-GEMs), a genome-scale metabolic model of Penicillium coprophilum. It holds 3 reactions and 3 genes.
The model file names no subsystems; reactions are grouped by the subsystem or pathway that their identifiers have in BiGG, VMH, KEGG or MetaCyc, so a group may be only a fragment of its pathway.

1. no name ENZRXN-18728 (L-RHAMNOSE-1-DEHYDROGENASE-RXN)
   NAD+ + L-rhamnofuranose -> L-rhamnono-1,4-lactone + NADH + H+  (CCO-CYTOSOL)
   Genes: PENSP1T00000002724

2. no name ENZRXN-18748 (L-RHAMNONATE-DEHYDRATASE-RXN)
   L-rhamnonate -> H2O + 2-dehydro-3-deoxy-L-rhamnonate  (CCO-CYTOSOL)
   Genes: PENSP1T00000004064

3. no name ENZRXN-18752 (RXN0-5433)
   2-dehydro-3-deoxy-L-rhamnonate <-> pyruvate + (S)-lactaldehyde  (CCO-CYTOSOL)
   Genes: PENSP1T00000007648